Organism: Fusarium gaditjirri. Proteins placed by automatic annotation (unreviewed entries).

Member: tetrahydrofolate synthase (EC 6.3.2.17). Genes: FGADI_7147 (A0A8H4T5V0), FGADI_7146 (A0A8H4T646)
  (6S)-5,6,7,8-tetrahydrofolyl-(gamma-L-Glu)(n) + L-glutamate + ATP = (6S)-5,6,7,8-tetrahydrofolyl-(gamma-L-Glu)(n+1) + ADP + phosphate + H(+) [RHEA:10580]
Other members. Genes: FGADI_10063 (A0A8H4SYH3)

Pathway: tetrahydrofolylpolyglutamate biosynthesis (cofactor biosynthesis) in Fusarium gaditjirri.
